CTP biosynthesis via salvage pathway in Planococcus plakortidis

Class: Pyrimidine metabolism. Proteins placed by automatic annotation (unreviewed entries).

Sub-pathway: CTP from cytidine
Step 1 of 3: uridine/cytidine kinase (EC 2.7.1.48). Genes: udk (BBI15_02945, A0A1C7E6C0)
  uridine + ATP = UMP + ADP + H(+) [RHEA:16825]
  cytidine + ATP = CMP + ADP + H(+) [RHEA:24674]
